# Glycine, serine and threonine metabolism - Kluyvera cryocrescens
KEGG pathway kcy00260
Organism: Kluyvera cryocrescens (Prokaryotes > Bacteria > Enterobacteria > Kluyvera)
Derived from the reference map by orthology, which does not show that the pathway is active here.
Class: Metabolism > Amino acid metabolism

Threonine biosynthesis, aspartate => homoserine => threonine (module M00018, complete in this genome)
1) L-Aspartate => 4-Phospho-L-aspartate. ATP + L-Aspartate <=> ADP + 4-Phospho-L-aspartate (R00480, EC 2.7.2.4). Catalysed by aspartate kinase: lysC (RIN60_09820), lysC (RIN60_21225); bifunctional aspartokinase / homoserine dehydrogenase 1: thrA (RIN60_19415); bifunctional aspartokinase / homoserine dehydrogenase 2: RIN60_22190.
2) 4-Phospho-L-aspartate => L-Aspartate 4-semialdehyde. L-Aspartate 4-semialdehyde + Orthophosphate + NADP+ <=> 4-Phospho-L-aspartate + NADPH + H+ (R02291, EC 1.2.1.11). Catalysed by aspartate-semialdehyde dehydrogenase: asd (RIN60_01640).
3) L-Aspartate 4-semialdehyde <=> L-Homoserine. L-Homoserine + NAD+ <=> L-Aspartate 4-semialdehyde + NADH + H+ (R01773, EC 1.1.1.3). Catalysed by bifunctional aspartokinase / homoserine dehydrogenase 1: thrA; bifunctional aspartokinase / homoserine dehydrogenase 2: RIN60_22190. Alternatively: L-Homoserine + NADP+ <=> L-Aspartate 4-semialdehyde + NADPH + H+ (R01775, EC 1.1.1.3). Catalysed by bifunctional aspartokinase / homoserine dehydrogenase 1: thrA; bifunctional aspartokinase / homoserine dehydrogenase 2: RIN60_22190.
4) L-Homoserine => O-Phospho-L-homoserine. ATP + L-Homoserine <=> ADP + O-Phospho-L-homoserine (R01771, EC 2.7.1.39). Catalysed by homoserine kinase: thrB (RIN60_19410).
5) O-Phospho-L-homoserine => L-Threonine. O-Phospho-L-homoserine + H2O <=> L-Threonine + Orthophosphate (R01466, EC 4.2.3.1). Catalysed by threonine synthase: thrC (RIN60_19405).

Serine biosynthesis, glycerate-3P => serine (module M00020, complete in this genome)
1) 3-Phospho-D-glycerate <=> 3-Phosphonooxypyruvate. 3-Phospho-D-glycerate + NAD+ <=> 3-Phosphonooxypyruvate + NADH + H+ (R01513, EC 1.1.1.95). Catalysed by D-3-phosphoglycerate dehydrogenase / 2-oxoglutarate reductase: serA (RIN60_03960).
2) 3-Phosphonooxypyruvate <=> O-Phospho-L-serine. O-Phospho-L-serine + 2-Oxoglutarate <=> 3-Phosphonooxypyruvate + L-Glutamate (R04173, EC 2.6.1.52). Catalysed by phosphoserine aminotransferase: serC (RIN60_15245).
3) O-Phospho-L-serine => L-Serine. O-Phospho-L-serine + H2O <=> L-Serine + Orthophosphate (R00582, EC 3.1.3.3). Catalysed by phosphoserine phosphatase: serB (RIN60_19535).

Glycine cleavage system (module M00621, complete in this genome)
1) Glycine + Lipoylprotein <=> [Protein]-S8-aminomethyldihydrolipoyllysine + CO2 (R03425, EC 1.4.4.2). Catalysed by glycine cleavage system P protein (glycine dehydrogenase): gcvP (RIN60_04010).
2) [Protein]-S8-aminomethyldihydrolipoyllysine + Tetrahydrofolate <=> Dihydrolipoylprotein + 5,10-Methylenetetrahydrofolate + Ammonia (R04125, EC 2.1.2.10). Catalysed by glycine cleavage system T protein (aminomethyltransferase): gcvT (RIN60_04000).
3) Dihydrolipoylprotein => Lipoylprotein. Dihydrolipoylprotein + NAD+ <=> Lipoylprotein + NADH + H+ (R03815, EC 1.8.1.4). Catalysed by dihydrolipoyl dehydrogenase: lpdA (RIN60_18835).
4) From the substrate of step 2: Glycine + Tetrahydrofolate => Ammonia + 5,10-Methylenetetrahydrofolate. Glycine + Tetrahydrofolate + NAD+ <=> 5,10-Methylenetetrahydrofolate + Ammonia + CO2 + NADH + H+ (R01221, EC 1.4.1.27). Catalysed by glycine cleavage system P protein (glycine dehydrogenase): gcvP; dihydrolipoyl dehydrogenase: lpdA; glycine cleavage system T protein (aminomethyltransferase): gcvT; glycine cleavage system H protein: gcvH (RIN60_04005).

Further reactions
* L-Aspartate 4-semialdehyde => L-2,4-Diaminobutanoate. L-Glutamate + L-Aspartate 4-semialdehyde <=> 2-Oxoglutarate + L-2,4-Diaminobutanoate (R06977, EC 2.6.1.76). Catalysed by diaminobutyrate-2-oxoglutarate transaminase: RIN60_09825.
* Glycine <=> L-Serine. 5,10-Methylenetetrahydrofolate + Glycine + H2O <=> Tetrahydrofolate + L-Serine (R00945, EC 2.1.2.1). Catalysed by glycine hydroxymethyltransferase: glyA (RIN60_06180).
* L-Serine => Pyruvate. L-Serine <=> Pyruvate + Ammonia (R00220, EC 4.3.1.17, 4.3.1.19). Catalysed by L-serine dehydratase: RIN60_03025, RIN60_04660, sdaA (RIN60_09355); threonine dehydratase: tdcB (RIN60_03005), ilvA (RIN60_21980).
* L-2,4-Diaminobutanoate => 1,3-Diaminopropane. L-2,4-Diaminobutanoate <=> 1,3-Diaminopropane + CO2 (R07650, EC 4.1.1.86). Catalysed by L-2,4-diaminobutyrate decarboxylase: RIN60_09830.
* L-Threonine <=> Glycine. L-Threonine <=> Glycine + Acetaldehyde (R00751, EC 4.1.2.48). Catalysed by threonine aldolase: ltaE (RIN60_15460).
* Glycine <=> L-2-Amino-3-oxobutanoic acid. Acetyl-CoA + Glycine <=> CoA + L-2-Amino-3-oxobutanoic acid (R00371, EC 2.3.1.29). Catalysed by glycine C-acetyltransferase: kbl (RIN60_00855).
* Aminoacetone => Methylglyoxal. Aminoacetone + H2O + Oxygen <=> Methylglyoxal + Ammonia + Hydrogen peroxide (R02529, EC 1.4.3.21). Catalysed by primary-amine oxidase: tynA (RIN60_11710).
* Glycine <=> L-Allothreonine. L-Allothreonine <=> Glycine + Acetaldehyde (R06171, EC 4.1.2.48). Catalysed by threonine aldolase: ltaE.
* L-Allothreonine => L-2-Amino-3-oxobutanoic acid. L-Allothreonine + NADP+ <=> L-2-Amino-3-oxobutanoic acid + NADPH + H+ (R10851, EC 1.1.1.381). Catalysed by 3-hydroxy acid dehydrogenase / malonic semialdehyde reductase: ydfG (RIN60_10905).
* L-Threonine => 2-Oxobutanoate. L-Threonine <=> 2-Oxobutanoate + Ammonia (R00996, EC 4.3.1.19). Catalysed by threonine dehydratase: tdcB, ilvA.
* L-Threonine => L-2-Amino-3-oxobutanoic acid. L-Threonine + NAD+ <=> L-2-Amino-3-oxobutanoic acid + NADH + H+ (R01465, EC 1.1.1.103). Catalysed by threonine 3-dehydrogenase: tdh (RIN60_00860).
* L-Serine <=> D-Serine (R00589, EC 5.1.1.10). Catalysed by amino-acid racemase: RIN60_04325.
* D-Serine <=> Pyruvate. D-Serine <=> Pyruvate + Ammonia (R00221, EC 4.3.1.18). Catalysed by D-serine dehydratase: dsdA (RIN60_00120).
* L-Serine => Phosphatidylserine. CDP-diacylglycerol + L-Serine <=> CMP + Phosphatidylserine (R01800, EC 2.7.8.8). Catalysed by CDP-diacylglycerol---serine O-phosphatidyltransferase: pssA (RIN60_05655).
* L-Serine => L-Tryptophan. L-Serine + Indoleglycerol phosphate <=> L-Tryptophan + D-Glyceraldehyde 3-phosphate + H2O (R02722, EC 4.2.1.20). Catalysed by tryptophan synthase alpha chain: trpA (RIN60_13000); tryptophan synthase beta chain: trpB (RIN60_12995).
* D-Glycerate <=> Hydroxypyruvate. D-Glycerate + NAD+ <=> Hydroxypyruvate + NADH + H+ (R01388, EC 1.1.1.81). Catalysed by glyoxylate/hydroxypyruvate/2-ketogluconate reductase: ghrB (RIN60_01120); glyoxylate/hydroxypyruvate reductase: ghrA (RIN60_13995).
* D-Glycerate <=> Hydroxypyruvate. D-Glycerate + NADP+ <=> Hydroxypyruvate + NADPH + H+ (R01392, EC 1.1.1.79, 1.1.1.81). Catalysed by glyoxylate/hydroxypyruvate/2-ketogluconate reductase: ghrB; glyoxylate/hydroxypyruvate reductase: ghrA.
* D-Glycerate => 2-Phospho-D-glycerate. D-Glycerate + ATP <=> 2-Phospho-D-glycerate + ADP (R08572, EC 2.7.1.165). Catalysed by glycerate 2-kinase: garK (RIN60_02990), RIN60_04705.
* 2-Phospho-D-glycerate <=> 3-Phospho-D-glycerate (R01518, EC 5.4.2.11, 5.4.2.12). Catalysed by 2,3-bisphosphoglycerate-dependent phosphoglycerate mutase: gpmA (RIN60_16155); 2,3-bisphosphoglycerate-independent phosphoglycerate mutase: gpmM (RIN60_00880); 2,3-bisphosphoglycerate-dependent phosphoglycerate mutase: gpmB (RIN60_19445).

Modules complete in this genome
* Serine biosynthesis, glycerate-3P => serine (M00020)
* Threonine biosynthesis, aspartate => homoserine => threonine (M00018)
* Glycine cleavage system (M00621)
